EMBL GEMs Acholeplasma multilocale ATCC 49900: 4 hydroxyphenylacetate catabolism
Organism: Acholeplasma multilocale ATCC 49900
7 reactions and 1 gene.
The model file names no subsystems; reactions are grouped by the subsystem or pathway that their identifiers have in BiGG, VMH, KEGG or MetaCyc, so a group may be only a fragment of its pathway.

reaction | equation | compartment | EC | gene rule | PMID
4 hydroxyphenylacetate 3 monooxygenase FADH2 | Flavin adenine dinucleotide reduced + O2 + 4-Hydroxyphenylacetate => Flavin adenine dinucleotide oxidized + H2O + 3-4-Dihydroxyphenylacetate | cytosol | 1.14.14.9 | - | -
3 4 dihydroxyphenylacetate 2 3 dioxygenase | O2 + 3-4-Dihydroxyphenylacetate => H+ + 2-Hydroxy-5-carboxymethylmuconate-Semialdehyde | cytosol | 1.13.11.15 | - | -
4 carboxy 2 hydroxymuconate 6 semialdehyde dehydrogenase | H2O + Nicotinamide adenine dinucleotide + 2-Hydroxy-5-carboxymethylmuconate-Semialdehyde => 2 H+ + Nicotinamide adenine dinucleotide - reduced + 5-Carboxymethyl-2-hydroxymuconate | cytosol | 1.2.1.60 | WP_026389112.1 | -
5 carboxymethyl 2 hydroxymuconate delta isomerase | 5-Carboxymethyl-2-hydroxymuconate => 5-Carboxy-2-oxohept-3-enedioate | cytosol | 5.3.3.10 | - | -
5 carboxy 2 oxohept 3 enedioate decarboxylation | H+ + 5-Carboxy-2-oxohept-3-enedioate => CO2 + 2-Hydroxyhepta-2-4-dienedioate | cytosol | - | - | -
2hh24dd hydratase | H2O + 2-Hydroxyhepta-2-4-dienedioate => 4-Hydroxy-2-ketopimelate | cytosol | - | - | -
4h2kpi Lyase | 4-Hydroxy-2-ketopimelate => Pyruvate + Succinic semialdehyde | cytosol | 4.1.2.52 | - | -